Organism: Longibaculum muris. Proteins placed by automatic annotation (unreviewed entries).

Member: glucosamine-1-phosphate N-acetyltransferase (EC 2.3.1.157); UDP-N-acetylglucosamine diphosphorylase (EC 2.7.7.23). Genes: glmU (EDD60_11273, A0A4R3YZ54)
  alpha-D-glucosamine 1-phosphate + acetyl-CoA = N-acetyl-alpha-D-glucosamine 1-phosphate + CoA + H(+) [RHEA:13725]
  N-acetyl-alpha-D-glucosamine 1-phosphate + UTP + H(+) = UDP-N-acetyl-alpha-D-glucosamine + diphosphate [RHEA:13509]

Pathway: LPS lipid A biosynthesis (bacterial outer membrane biogenesis) in Longibaculum muris.
